Organism: Lactuca sativa
Source: MapMan bin assignment (PLAZA 5.0)

Base-exchange pathway (3):
Lsat_1_v5_gn_8_41841, Lsat_1_v5_gn_0_25341, Lsat_1_v5_gn_3_56601

MapMan bin: Lipid metabolism > glycerolipid biosynthesis > phosphatidylserine
Identifier: 5.2.6
Parent bin: Lipid metabolism > glycerolipid biosynthesis
Child terms with annotated genes: Lipid metabolism > glycerolipid biosynthesis > phosphatidylserine > base-exchange pathway (3)
